Organism: Oropetium thomaeum
Source: OthomaeumCyc enzyme list, placed on PMN pathways by enzyme name (computationally predicted pathway/genome database)

Steps:
1. an sn-glycerol 3-phosphate + H2O => an alcohol + sn-glycerol 3-phosphate + H+ (EC 3.1.4.46)
   enzyme: glycerophosphoryl diester phosphodiesterase, encoded by Oropetium_20150105_22761, Oropetium_20150105_11276, Oropetium_20150105_08773, Oropetium_20150105_06940, Oropetium_20150105_06944, Oropetium_20150105_06937, Oropetium_20150105_06947, Oropetium_20150105_18424, Oropetium_20150105_28237, Oropetium_20150105_14662, Oropetium_20150105_08498, Oropetium_20150105_16762, Oropetium_20150105_11535, Oropetium_20150105_12607, Oropetium_20150105_26263, Oropetium_20150105_20266, Oropetium_20150105_02608
2. an electron-transfer quinone + sn-glycerol 3-phosphate [in] => an electron-transfer quinol + glycerone phosphate [in] (EC 1.1.5.3; location: inner membrane (sensu Gram-negative Bacteria))
   no enzyme is linked to this step in the database

Genes (17): Oropetium_20150105_22761, Oropetium_20150105_11276, Oropetium_20150105_08773, Oropetium_20150105_06940, Oropetium_20150105_06944, Oropetium_20150105_06937, Oropetium_20150105_06947, Oropetium_20150105_18424, Oropetium_20150105_28237, Oropetium_20150105_14662, Oropetium_20150105_08498, Oropetium_20150105_16762, Oropetium_20150105_11535, Oropetium_20150105_12607, Oropetium_20150105_26263, Oropetium_20150105_20266, Oropetium_20150105_02608

This is the pathway glycerophosphodiester degradation

Identifier: PWY-6952
Pathway class: Glycerol Degradation
Linked pathways: glycerone phosphate -> glycolysis I (from glucose 6-phosphate)
Evidence in the reference record: experimental

Summary (from the reference record of this pathway):
Escherichia coli K12 possesses two systems the salvage of glycerophosphoryl diesters, the Glp system and the Ugp system.

In the Glp system, the glpQ gene encodes a periplasmic glycerophosphoryl diester phosphodiesterase (periplasmic GDP) which hydrolyzes deacylated phospholipids to an alcohol and sn-glycerol 3-phosphate. The latter is then transported into the cell by the GlpT transporter. Periplasmic GDP is specific for the glycerophospho- moiety of the substrate, while the alcohol can be any one of several alcohols. This provides the cell with the capability of channeling a wide variety of glycerophosphodiesters into the glpQT-encoded dissimilatory system.

In the Ugp system the diesters are hydrolyzed during transport at the cytoplasmic side of the inner membrane to sn-glycerol 3-phosphate and an alcohol by a cytoplasmic GDP, an enzyme encoded by the ugpQ gene. The Ugp system is induced when the cells are starved for inorganic phospate, which is generates phosphate by the system [PMID 1851953].

In Escherichia coli sn-glycerol 3-phosphate can be further metabolized to glycerone phosphate by either of two membrane-bound enzymes, depending on the growth conditions. The presumed role of this process is the salvage of glycerol and glycerol phosphates generated by the breakdown of phospholipids and triacylglycerol. Under aerobic conditions, a homodimeric aerobic glycerol-3-P dehydrogenase (encoded by the glpD gene) is produced, which can accept either oxygen or nitrate as the electron acceptor [PMID 340460]. Under anaerobic conditions, a different glycerol-3-P dehydrogenase is preferentially expressed. This tri-heteromeric protein complex, which is encoded by the glpACB operon, channels the electrons from sn-glycerol 3-phosphate to either fumarate or nitrate [PMID 3286606].
